Arginine and proline metabolism - Anaeromyxobacter dehalogenans 2CP-1
KEGG pathway acp00330
Organism: Anaeromyxobacter dehalogenans 2CP-1 (Prokaryotes > Bacteria > Myxococcota > Anaeromyxobacter)
Projected from a reference pathway through KEGG orthologs, so not all of it need apply to this organism.
Class: Metabolism > Amino acid metabolism

[Proline biosynthesis, glutamate => proline (module M00015, complete in this genome)]
(1) L-Glutamate => L-Glutamyl 5-phosphate. ATP + L-Glutamate <=> ADP + L-Glutamyl 5-phosphate (R00239, EC 2.7.2.11). Catalysed by glutamate 5-kinase: A2cp1_0235.
(2) L-Glutamyl 5-phosphate => L-Glutamate 5-semialdehyde. L-Glutamate 5-semialdehyde + Orthophosphate + NADP+ <=> L-Glutamyl 5-phosphate + NADPH + H+ (R03313, EC 1.2.1.41). Catalysed by glutamate-5-semialdehyde dehydrogenase: A2cp1_0236.
(3) L-Glutamate 5-semialdehyde <=> (S)-1-Pyrroline-5-carboxylate. L-Glutamate 5-semialdehyde <=> (S)-1-Pyrroline-5-carboxylate + H2O (R03314). Non-enzymatic.
(4) (S)-1-Pyrroline-5-carboxylate <=> L-Proline. L-Proline + NADP+ <=> (S)-1-Pyrroline-5-carboxylate + NADPH + H+ (R01251, EC 1.5.1.2). Catalysed by pyrroline-5-carboxylate reductase: A2cp1_1474.

[Polyamine biosynthesis, arginine => agmatine => putrescine => spermidine (module M00133, partly present)]
(1) L-Arginine => Agmatine. L-Arginine <=> Agmatine + CO2 (R00566, EC 4.1.1.19). Catalysed by arginine decarboxylase: A2cp1_2068.
(2) Agmatine => Putrescine. Agmatine + H2O <=> Putrescine + Urea (R01157, EC 3.5.3.11). Catalysed by agmatinase: A2cp1_1365, A2cp1_4251.
(3) New starting compound: S-Adenosyl-L-methionine => S-Adenosylmethioninamine. Reaction R00178. No gene is listed for this step.
(4) S-Adenosylmethioninamine + Putrescine => Spermidine. S-Adenosylmethioninamine + Putrescine <=> 5'-Methylthioadenosine + Spermidine (R01920, EC 2.5.1.16). Catalysed by spermidine synthase: A2cp1_2756.

[Further reactions]
* L-Arginine => N2-Succinyl-L-arginine. Succinyl-CoA + L-Arginine <=> CoA + N2-Succinyl-L-arginine (R00832, EC 2.3.1.109). Catalysed by arginine N-succinyltransferase: A2cp1_0199.
* (S)-1-Pyrroline-5-carboxylate <=> L-Proline. L-Proline + NAD+ <=> (S)-1-Pyrroline-5-carboxylate + NADH + H+ (R01248, EC 1.5.1.2). Catalysed by pyrroline-5-carboxylate reductase: A2cp1_1474.
* L-Glutamate 5-semialdehyde => L-Glutamate. L-Glutamate 5-semialdehyde + NADP+ + H2O <=> L-Glutamate + NADPH + H+ (R13148, EC 1.2.1.88). Catalysed by 1-pyrroline-5-carboxylate dehydrogenase: A2cp1_0881.
* 4-Guanidinobutanamide => 4-Guanidinobutanoate. 4-Guanidinobutanamide + H2O <=> 4-Guanidinobutanoate + Ammonia (R03180, EC 3.5.1.4). Catalysed by amidase: A2cp1_3114, A2cp1_3583.
* L-Glutamate 5-semialdehyde => L-Glutamate. L-Glutamate 5-semialdehyde + NAD+ + H2O <=> L-Glutamate + NADH + H+ (R00245, EC 1.2.1.88). Catalysed by 1-pyrroline-5-carboxylate dehydrogenase: A2cp1_0881.
* (S)-1-Pyrroline-5-carboxylate => L-Glutamate. (S)-1-Pyrroline-5-carboxylate + NAD+ + 2 H2O <=> L-Glutamate + NADH + H+ (R00707, EC 1.2.1.88). Catalysed by 1-pyrroline-5-carboxylate dehydrogenase: A2cp1_0881.
* L-1-Pyrroline-3-hydroxy-5-carboxylate => Hydroxyproline. Hydroxyproline + NAD+ <=> L-1-Pyrroline-3-hydroxy-5-carboxylate + NADH + H+ (R03291, EC 1.5.1.2). Catalysed by pyrroline-5-carboxylate reductase: A2cp1_1474.
* L-1-Pyrroline-3-hydroxy-5-carboxylate => Hydroxyproline. Hydroxyproline + NADP+ <=> L-1-Pyrroline-3-hydroxy-5-carboxylate + NADPH + H+ (R03293, EC 1.5.1.2). Catalysed by pyrroline-5-carboxylate reductase: A2cp1_1474.
* L-4-Hydroxyglutamate semialdehyde => L-erythro-4-Hydroxyglutamate. L-erythro-4-Hydroxyglutamate + NADH + H+ <=> L-4-Hydroxyglutamate semialdehyde + NAD+ + H2O (R05051, EC 1.2.1.88). Catalysed by 1-pyrroline-5-carboxylate dehydrogenase: A2cp1_0881.
* L-erythro-4-Hydroxyglutamate => (4R)-4-Hydroxy-2-oxoglutarate. L-erythro-4-Hydroxyglutamate + 2-Oxoglutarate <=> (4R)-4-Hydroxy-2-oxoglutarate + L-Glutamate (R05052, EC 2.6.1.1). Catalysed by aspartate aminotransferase: A2cp1_2206; aspartate aminotransferase: A2cp1_0562, A2cp1_1633.
* L-1-Pyrroline-3-hydroxy-5-carboxylate => L-erythro-4-Hydroxyglutamate. L-1-Pyrroline-3-hydroxy-5-carboxylate + NAD+ + 2 H2O <=> L-erythro-4-Hydroxyglutamate + NADH + H+ (R04444, EC 1.2.1.88). Catalysed by 1-pyrroline-5-carboxylate dehydrogenase: A2cp1_0881.
* L-1-Pyrroline-3-hydroxy-5-carboxylate => L-erythro-4-Hydroxyglutamate. L-1-Pyrroline-3-hydroxy-5-carboxylate + NADP+ + 2 H2O <=> L-erythro-4-Hydroxyglutamate + NADPH + H+ (R04445, EC 1.2.1.88). Catalysed by 1-pyrroline-5-carboxylate dehydrogenase: A2cp1_0881.
* D-Proline => 5-Aminopentanoate. 5-Aminopentanoate <=> D-Proline (R02825, EC 1.21.4.1). Catalysed by D-proline reductase (dithiol) PrdB: A2cp1_1279.

[Modules complete in this genome]
* Proline biosynthesis, glutamate => proline (M00015)
